Peptidoglycan biosynthesis in Gimesia chilikensis

Class: Cell wall biogenesis. Proteins placed by automatic annotation (unreviewed entries).

Member: D-alanine--D-alanine ligase (EC 6.3.2.4). Genes: ddl (HG66A1_01560, A0A517PG88)
  2 D-alanine + ATP = D-alanyl-D-alanine + ADP + phosphate + H(+) [RHEA:11224]
Member: UDP-N-acetylmuramate dehydrogenase (EC 1.3.1.98). Genes: murB (HG66A1_46810, A0A517PU24)
  UDP-N-acetyl-alpha-D-muramate + NADP(+) = UDP-N-acetyl-3-O-(1-carboxyvinyl)-alpha-D-glucosamine + NADPH + H(+) [RHEA:12248]
Member: UDP-N-acetylmuramoyl-L-alanine--D-glutamate ligase (EC 6.3.2.9). Genes: murD (HG66A1_30320, A0A517PPD7)
  UDP-N-acetyl-alpha-D-muramoyl-L-alanine + D-glutamate + ATP = UDP-N-acetyl-alpha-D-muramoyl-L-alanyl-D-glutamate + ADP + phosphate + H(+) [RHEA:16429]
Member: UDP-N-acetylglucosamine 1-carboxyvinyltransferase (EC 2.5.1.7). Genes: murA (HG66A1_35520, A0A517PQW7)
  phosphoenolpyruvate + UDP-N-acetyl-alpha-D-glucosamine = UDP-N-acetyl-3-O-(1-carboxyvinyl)-alpha-D-glucosamine + phosphate [RHEA:18681]
Member: UDP-N-acetylmuramate--L-alanine ligase (EC 6.3.2.8). Genes: murC (HG66A1_46820, A0A517PU13)
  UDP-N-acetyl-alpha-D-muramate + L-alanine + ATP = UDP-N-acetyl-alpha-D-muramoyl-L-alanine + ADP + phosphate + H(+) [RHEA:23372]
Member: UDP-N-acetylmuramoyl-L-alanyl-D-glutamate--2,6-diaminopimelate ligase (EC 6.3.2.13). Genes: murE (HG66A1_25060, A0A517PMV2)
  UDP-N-acetyl-alpha-D-muramoyl-L-alanyl-D-glutamate + meso-2,6-diaminopimelate + ATP = UDP-N-acetyl-alpha-D-muramoyl-L-alanyl-gamma-D-glutamyl-meso-2,6-diaminopimelate + ADP + phosphate + H(+) [RHEA:23676]
Member: UDP-N-acetylmuramoyl-tripeptide--D-alanyl-D-alanine ligase (EC 6.3.2.10). Genes: murF (HG66A1_25070, A0A517PMY6)
  D-alanyl-D-alanine + UDP-N-acetyl-alpha-D-muramoyl-L-alanyl-gamma-D-glutamyl-meso-2,6-diaminopimelate + ATP = UDP-N-acetyl-alpha-D-muramoyl-L-alanyl-gamma-D-glutamyl-meso-2,6-diaminopimeloyl-D-alanyl-D-alanine + ADP + phosphate + H(+) [RHEA:28374]
Member: phospho-N-acetylmuramoyl-pentapeptide-transferase (EC 2.7.8.13). Genes: mraY (HG66A1_25080, A0A517PMX0)
  UDP-N-acetyl-alpha-D-muramoyl-L-alanyl-gamma-D-glutamyl-meso-2,6-diaminopimeloyl-D-alanyl-D-alanine + di-trans,octa-cis-undecaprenyl phosphate = di-trans,octa-cis-undecaprenyl diphospho-N-acetyl-alpha-D-muramoyl-L-alanyl-D-glutamyl-meso-2,6-diaminopimeloyl-D-alanyl-D-alanine + UMP [RHEA:28386]
Member: undecaprenyldiphospho-muramoylpentapeptide beta-N-acetylglucosaminyltransferase (EC 2.4.1.227). Genes: murG (HG66A1_25100, A0A517PMX1)
  di-trans,octa-cis-undecaprenyl diphospho-N-acetyl-alpha-D-muramoyl-L-alanyl-D-glutamyl-meso-2,6-diaminopimeloyl-D-alanyl-D-alanine + UDP-N-acetyl-alpha-D-glucosamine = di-trans,octa-cis-undecaprenyl diphospho-[N-acetyl-alpha-D-glucosaminyl-(1->4)]-N-acetyl-alpha-D-muramoyl-L-alanyl-D-glutamyl-meso-2,6-diaminopimeloyl-D-alanyl-D-alanine + UDP + H(+) [RHEA:31227]
Other members. Genes: ykuD (HG66A1_03380, A0A517PGS6), murJ (HG66A1_46270, A0A517PTW0)
